One subsystem of EMBL GEMs Cellulophaga fucicola DSM 24786, a genome-scale metabolic model of Cellulophaga fucicola DSM 24786: 4 reactions and 3 genes.
The model file names no subsystems; reactions are grouped by the subsystem or pathway that their identifiers have in BiGG, VMH, KEGG or MetaCyc, so a group may be only a fragment of its pathway.

1. DCMP deaminase, EC 3.5.4.12
   DCMP + H+ + H2O ⇌ DUMP + Ammonium  (cytosol)
   Genes: WP_072303674.1

2. ITP:cytidine 5'-phosphotransferase, EC 2.7.1.48
   Cytidine + ITP → CMP + H+ + IDP  (cytosol)
   Genes: WP_072302661.1

3. Pyruvate kinase(5), EC 2.7.1.40
   H+ + IDP + Phosphoenolpyruvate → ITP + Pyruvate  (cytosol)
   Genes: WP_072303981.1

4. Uridine kinase (ITP:Uridine), EC 2.7.1.48
   ITP + Uridine → H+ + IDP + UMP  (cytosol)
   Genes: WP_072302661.1

Subsystem: Pyrimidine metabolism